Organism: Epilithonimonas hungarica. Proteins placed by automatic annotation (unreviewed entries).

Sub-pathway: 5-aminolevulinate from L-glutamyl-tRNA(Glu)
Step 1 of 2: glutamyl-tRNA reductase (EC 1.2.1.70). Genes: hemA (SAMN05421825_2203, A0A1G7P6H7)
  (S)-4-amino-5-oxopentanoate + tRNA(Glu) + NADP(+) = L-glutamyl-tRNA(Glu) + NADPH + H(+) [RHEA:12344]
Step 2 of 2: glutamate-1-semialdehyde 2,1-aminomutase (EC 5.4.3.8). Genes: hemL (SAMN05421825_0830, A0A1G7HKG8)
  (S)-4-amino-5-oxopentanoate = 5-aminolevulinate [RHEA:14265]

Sub-pathway: coproporphyrinogen-III from 5-aminolevulinate
Step 1 of 4: porphobilinogen synthase (EC 4.2.1.24). Genes: SAMN05421825_1978 (A0A1G7NGY7)
  2 5-aminolevulinate = porphobilinogen + 2 H2O + H(+) [RHEA:24064]
Step 4 of 4: uroporphyrinogen decarboxylase (EC 4.1.1.37). Genes: hemE (SAMN05421825_2207, A0A1G7P6V1)
  uroporphyrinogen III + 4 H(+) = coproporphyrinogen III + 4 CO2 [RHEA:19865]

Sub-pathway: protoporphyrinogen-IX from coproporphyrinogen-III (AdoMet route)
Step 1 of 1: coproporphyrinogen dehydrogenase (EC 1.3.98.3). Genes: SAMN05421825_1007 (A0A1G7I8I0)
  coproporphyrinogen III + 2 S-adenosyl-L-methionine = protoporphyrinogen IX + 2 5'-deoxyadenosine + 2 L-methionine + 2 CO2 [RHEA:15425]

Sub-pathway: protoporphyrin-IX from protoporphyrinogen-IX
Step 1 of 1. Genes: SAMN05421825_0818 (A0A1G7HJ01)
  protoporphyrinogen IX + 3 A = protoporphyrin IX + 3 AH2 [RHEA:62000]

Pathway: protoporphyrin-IX biosynthesis (porphyrin-containing compound metabolism) in Epilithonimonas hungarica.
